Oxidative phosphorylation - Chryseobacterium taklimakanense
KEGG pathway ctak00190
Organism: Chryseobacterium taklimakanense (Prokaryotes > Bacteria > Bacteroidota > Chryseobacterium)
The steps and any description are KEGG's general ones. This genome's genes are matched to them by orthology.
Class: Metabolism > Energy metabolism

[Reactions]
Succinate + Quinone => Fumarate + Hydroquinone. Quinone + Succinate <=> Hydroquinone + Fumarate (R02164, EC 1.3.5.1). Catalysed by succinate dehydrogenase flavoprotein subunit: frdA (4412677_01270); succinate dehydrogenase iron-sulfur subunit: frdB (4412677_01268); succinate dehydrogenase cytochrome b subunit: 4412677_01271.
Ubiquinone + NADH + H+ => Ubiquinol + NAD+. Ubiquinone + NADH + H+ + 4 H+ <=> Ubiquinol + NAD+ + 4 H+ (R11945, EC 7.1.1.2). Catalysed by NADH-quinone oxidoreductase subunit A: ndhC (4412677_02347); NADH-quinone oxidoreductase subunit B: nqo6 (4412677_02346); NADH-quinone oxidoreductase subunit C: nqo5 (4412677_02345); NADH-quinone oxidoreductase subunit D: nqo4 (4412677_02344); NADH-quinone oxidoreductase subunit E: nqo2 (4412677_02343); NADH-quinone oxidoreductase subunit F: nqo1 (4412677_02339); NADH-quinone oxidoreductase subunit G: nqo3 (4412677_02338); NADH-quinone oxidoreductase subunit H: nuoH (4412677_02337); NADH-quinone oxidoreductase subunit I: nqo9 (4412677_02336); NADH-quinone oxidoreductase subunit J: nuoJ (4412677_02335); NADH-quinone oxidoreductase subunit K: nuoK (4412677_02334); NADH-quinone oxidoreductase subunit L: nuoL (4412677_02333); NADH-quinone oxidoreductase subunit M: nuoM (4412677_02332).

[Other genes on the map]
4412677_02305: NADH dehydrogenase-like protein SAV0941 [K03885; EC 1.6.5.9]
4412677_01415: putative bifunctional cbb3-type cytochrome c oxidase subunit I/II [K15862; EC 7.1.1.9]
ccoP (4412677_01417): Cytochrome c oxidase subunit III [K00406]
cyt (4412677_01046): Cytochrome c552 [K08738]
atpA (4412677_00433): ATP synthase subunit alpha [K02111; EC 7.1.2.2, 7.2.2.1]
atpD (4412677_00501): ATP synthase subunit beta, sodium ion specific [K02112; EC 7.1.2.2, 7.2.2.1]
atpG (4412677_00432): F-ATPase gamma subunit [K02115]
atpH (4412677_00434): F-type ATPase subunit delta [K02113]
4412677_00500: F0F1 ATP synthase subunit epsilon [K02114]
atpB (4412677_00437): F-ATPase subunit 6 [K02108]
atpF (4412677_00435): F-type ATPase subunit b [K02109]
atpE (4412677_00436): Lipid-binding protein [K02110]
ppa (4412677_00155): Inorganic pyrophosphatase [K01507; EC 3.6.1.1]
ppk (4412677_02291): Polyphosphate kinase [K00937; EC 2.7.4.1]

[Modules complete in this genome]
F-type ATPase, prokaryotes and chloroplasts (M00157)
